# Protein homeostasis > ubiquitin-proteasome system > ubiquitin-fold protein conjugation > ubiquitin conjugation (ubiquitylation)

Organism: Oryza sativa ssp. indica
Source: MapMan bin assignment (PLAZA 5.0)

Protein homeostasis > ubiquitin-proteasome system > ubiquitin-fold protein conjugation > ubiquitin conjugation (ubiquitylation) > ubiquitin-fold protein (UBQ) (7):
- OsR498G0613194900.01
- OsR498G0613163400.01
- OsR498G0510125400.01
- OsR498G0917709100.01
- OsR498G0203019400.01
- OsR498G0409323700.01
- OsR498G0511130900.01

Protein homeostasis > ubiquitin-proteasome system > ubiquitin-fold protein conjugation > ubiquitin conjugation (ubiquitylation) > ubiquitin-activating E1 protein (UBA) (4):
- OsR498G1220799400.01
- OsR498G0715011900.01
- OsR498G1119292600.01
- OsR498G0305748000.01

Protein homeostasis > ubiquitin-proteasome system > ubiquitin-fold protein conjugation > ubiquitin conjugation (ubiquitylation) > ubiquitin-conjugating E2 protein (UBC) (10):
- OsR498G0101740200.01
- OsR498G0102620000.01
- OsR498G0306805600.01
- OsR498G0307188200.01
- OsR498G0509872900.01
- OsR498G0611762600.01
- OsR498G0613108700.01
- OsR498G0713584800.01
- OsR498G1018814700.01
- OsR498G1222174200.01

Protein homeostasis > ubiquitin-proteasome system > ubiquitin-fold protein conjugation > ubiquitin conjugation (ubiquitylation) > ubiquitin-ligase E3 activities (236):
OsR498G0100067400.01 OsR498G0100082900.01 OsR498G0100209200.01 OsR498G0100266100.01 OsR498G0100404400.01 OsR498G0100493200.01 OsR498G0100751600.01 OsR498G0100907900.01 OsR498G0100984500.01 OsR498G0101050300.01 OsR498G0101720400.01 OsR498G0101788000.01 OsR498G0101804400.01 OsR498G0102015300.01 OsR498G0102054200.01 OsR498G0102154700.01 OsR498G0102239800.01 OsR498G0102261800.01 OsR498G0102265800.01 OsR498G0102396600.01 OsR498G0102469100.01 OsR498G0102502800.01 OsR498G0102526000.01 OsR498G0102537700.01 OsR498G0102548800.01
OsR498G0102694000.01 OsR498G0102742000.01 OsR498G0102775500.01 OsR498G0102782500.01 OsR498G0202802400.01 OsR498G0202888400.01 OsR498G0203029600.01 OsR498G0203103600.01 OsR498G0203292500.01 OsR498G0203329000.01 OsR498G0203331500.01 OsR498G0203461800.01 OsR498G0203835200.01 OsR498G0203981000.01 OsR498G0204023600.01 OsR498G0204080800.01 OsR498G0204113000.01 OsR498G0204121600.01 OsR498G0204154900.01 OsR498G0204155200.01 OsR498G0204155600.01 OsR498G0204171000.01 OsR498G0204183400.01 OsR498G0204397200.01 OsR498G0204510200.01
OsR498G0204517300.01 OsR498G0204531800.01 OsR498G0204552000.01 OsR498G0204572100.01 OsR498G0204575600.01 OsR498G0204583300.01 OsR498G0204583700.01 OsR498G0204618400.01 OsR498G0204690300.01 OsR498G0204711700.01 OsR498G0204725800.01 OsR498G0204732200.01 OsR498G0204753500.01 OsR498G0204812100.01 OsR498G0204907700.01 OsR498G0204916600.01 OsR498G0204917500.01 OsR498G0205020500.01 OsR498G0305237600.01 OsR498G0305237800.01 OsR498G0305309500.01 OsR498G0305442700.01 OsR498G0305520600.01 OsR498G0305525500.01 OsR498G0305546400.01
OsR498G0305598800.01 OsR498G0305655100.01 OsR498G0305674500.01 OsR498G0305855900.01 OsR498G0305912900.01 OsR498G0305953600.01 OsR498G0305969400.01 OsR498G0305988500.01 OsR498G0306118900.01 OsR498G0306247800.01 OsR498G0306593100.01 OsR498G0306594300.01 OsR498G0306594700.01 OsR498G0306704600.01 OsR498G0306759300.01 OsR498G0306792100.01 OsR498G0306812400.01 OsR498G0307259300.01 OsR498G0407426700.01 OsR498G0407663700.01 OsR498G0408222600.01 OsR498G0408554900.01 OsR498G0408559900.01 OsR498G0408807500.01 OsR498G0408815100.01
OsR498G0408952600.01 OsR498G0409033400.01 OsR498G0409099000.01 OsR498G0409107500.01 OsR498G0409138800.01 OsR498G0409168400.01 OsR498G0409185900.01 OsR498G0409190600.01 OsR498G0409198900.01 OsR498G0409199100.01 OsR498G0409199300.01 OsR498G0409200000.01 OsR498G0409228800.01 OsR498G0409379800.01 OsR498G0409381900.01 OsR498G0409499500.01 OsR498G0409522400.01 OsR498G0509569400.01 OsR498G0509583500.01 OsR498G0509592000.01 OsR498G0509629300.01 OsR498G0509713200.01 OsR498G0509766800.01 OsR498G0509799000.01 OsR498G0509856700.01
OsR498G0509996000.01 OsR498G0510111700.01 OsR498G0510624200.01 OsR498G0510650500.01 OsR498G0510790000.01 OsR498G0511000600.01 OsR498G0511020500.01 OsR498G0511042100.01 OsR498G0511080200.01 OsR498G0511293700.01 OsR498G0511303700.01 OsR498G0511348700.01 OsR498G0511459500.01 OsR498G0611467300.01 OsR498G0611470900.01 OsR498G0611549100.01 OsR498G0611557700.01 OsR498G0611647900.01 OsR498G0611685200.01 OsR498G0611745700.01 OsR498G0611761500.01 OsR498G0611865600.01 OsR498G0611939200.01 OsR498G0611947800.01 OsR498G0611967700.01
OsR498G0612000300.01 OsR498G0612093400.01 OsR498G0612244900.01 OsR498G0612387100.01 OsR498G0612534900.01 OsR498G0612688700.01 OsR498G0612689800.01 OsR498G0612695100.01 OsR498G0612697700.01 OsR498G0612917400.01 OsR498G0613077500.01 OsR498G0613173300.01 OsR498G0613234400.01 OsR498G0613236200.01 OsR498G0613309900.01 OsR498G0713558500.01 OsR498G0713981800.01 OsR498G0714183600.01 OsR498G0714245100.01 OsR498G0714302100.01 OsR498G0714374000.01 OsR498G0714864800.01 OsR498G0714892700.01 OsR498G0714899400.01 OsR498G0815055900.01
OsR498G0815063500.01 OsR498G0815132500.01 OsR498G0815252800.01 OsR498G0815515100.01 OsR498G0815565000.01 OsR498G0816084700.01 OsR498G0816100800.01 OsR498G0816159700.01 OsR498G0816195500.01 OsR498G0816220500.01 OsR498G0816335900.01 OsR498G0816373600.01 OsR498G0816544900.01 OsR498G0816551500.01 OsR498G0816577900.01 OsR498G0816584800.01 OsR498G0816621000.01 OsR498G0916926100.01 OsR498G0917151800.01 OsR498G0917287700.01 OsR498G0917310300.01 OsR498G0917340000.01 OsR498G0917441100.01 OsR498G0917469500.01 OsR498G0917469700.01
OsR498G0917471500.01 OsR498G0917471700.01 OsR498G0917523000.01 OsR498G0917651200.01 OsR498G0917654200.01 OsR498G0917712000.01 OsR498G0917787500.01 OsR498G0917792900.01 OsR498G0917826400.01 OsR498G0917858700.01 OsR498G0917889400.01 OsR498G0917945400.01 OsR498G0917945800.01 OsR498G0917960200.01 OsR498G1018368400.01 OsR498G1018809400.01 OsR498G1018946600.01 OsR498G1018993300.01 OsR498G1019059200.01 OsR498G1019214900.01 OsR498G1119332300.01 OsR498G1119420800.01 OsR498G1120466900.01 OsR498G1120490700.01 OsR498G1220790100.01
OsR498G1220832400.01 OsR498G1220943200.01 OsR498G1221295000.01 OsR498G1221297000.01 OsR498G1221338800.01 OsR498G1221433700.01 OsR498G1221448500.01 OsR498G1221907400.01 OsR498G1222033000.01 OsR498G1222156200.01 OsR498G1222171700.01

Protein homeostasis > ubiquitin-proteasome system > ubiquitin-fold protein conjugation > ubiquitin conjugation (ubiquitylation) > polyubiquitination (13):
OsR498G0102300200.01, OsR498G0102548800.01, OsR498G0102742000.01, OsR498G0306917700.01, OsR498G0409516700.01, OsR498G0510989100.01, OsR498G0612917400.01, OsR498G0815132500.01, OsR498G0816373600.01, OsR498G0917012600.01, OsR498G0917960200.01, OsR498G1221338800.01, OsR498G1222069000.01

Protein homeostasis > ubiquitin-proteasome system > ubiquitin-fold protein conjugation > ubiquitin conjugation (ubiquitylation) > ubiquitin receptor regulatory protein (DA1) (4):
OsR498G0305643000.01, OsR498G0306596100.01, OsR498G0611729500.01, OsR498G1222034100.01

Identifier: 19.2.2.1
Parent bin: Protein homeostasis > ubiquitin-proteasome system > ubiquitin-fold protein conjugation
Child terms with annotated genes: Protein homeostasis > ubiquitin-proteasome system > ubiquitin-fold protein conjugation > ubiquitin conjugation (ubiquitylation) > ubiquitin-fold protein (UBQ) (7); Protein homeostasis > ubiquitin-proteasome system > ubiquitin-fold protein conjugation > ubiquitin conjugation (ubiquitylation) > ubiquitin-activating E1 protein (UBA) (4); Protein homeostasis > ubiquitin-proteasome system > ubiquitin-fold protein conjugation > ubiquitin conjugation (ubiquitylation) > ubiquitin-conjugating E2 protein (UBC) (10); Protein homeostasis > ubiquitin-proteasome system > ubiquitin-fold protein conjugation > ubiquitin conjugation (ubiquitylation) > ubiquitin-ligase E3 activities (236); Protein homeostasis > ubiquitin-proteasome system > ubiquitin-fold protein conjugation > ubiquitin conjugation (ubiquitylation) > polyubiquitination (13); Protein homeostasis > ubiquitin-proteasome system > ubiquitin-fold protein conjugation > ubiquitin conjugation (ubiquitylation) > ubiquitin receptor regulatory protein (DA1) (4)
